# Multi-process regulation > RAM (Regulation of Ace2 and Morphogenesis) signalling > protein kinase component (SIK1)

Organism: Oryza sativa Japonica Group
Source: MapMan bin assignment (MapMan store resource 541)

Genes assigned to this bin (1):
- LOC_Os03g54780

Identifier: 27.12.3
Parent bin: Multi-process regulation > RAM (Regulation of Ace2 and Morphogenesis) signalling
